Organism: Arcobacter butzleri RM4018
Category: Metabolite Pathway / Metabolic
Propagated by homology from SMP0002063

## Summary
Fructosamines are compounds that result from glycation reactions between a sugar and a primary amine, followed by isomerization via the Amadori rearrangement. In fructoselysine degradation, fructoselysine firstly converts to 1-[(5-Amino-5-carboxypentyl)amino]-1-deoxyfructose by protein frlC, and then 1-[(5-Amino-5-carboxypentyl)amino]-1-deoxyfructose is transformed to fructoselysine-6-phosphate by fructoselysine kinase which is powered by ATP. Fructoselysine-6-phosphate finally degrades to β-D-Glucose 6-phosphate and L-lysine by fructoselysine 6-phosphate deglycase.

## Compounds and other labels in the diagram
1-[(5-Amino-5-carboxypentyl)amino]-1-deoxyfructose; Adenosine diphosphate; Adenosine triphosphate; Fructoselysine; Fructoselysine-6-phosphate; Hydrogen Ion; L-Lysine; Water; β-D-Glucose 6-phosphate

Pathway: Fructoselysine and Psicoselysine Degradation (SMP0645725)